Organism: Carassius auratus. Proteins placed by automatic annotation (unreviewed entries).

Member: phosphatidylinositol-4,5-bisphosphate 3-kinase (EC 2.7.1.153); phosphatidylinositol 3-kinase (EC 2.7.1.137). Genes: LOC113065541 (A0A6P6M9U6)
  a 1,2-diacyl-sn-glycero-3-phospho-(1D-myo-inositol-4,5-bisphosphate) + ATP = a 1,2-diacyl-sn-glycero-3-phospho-(1D-myo-inositol-3,4,5-trisphosphate) + ADP + H(+) [RHEA:21292]
  a 1,2-diacyl-sn-glycero-3-phospho-(1D-myo-inositol) + ATP = a 1,2-diacyl-sn-glycero-3-phospho-(1D-myo-inositol-3-phosphate) + ADP + H(+) [RHEA:12709]
  1-octadecanoyl-2-(5Z,8Z,11Z,14Z)-eicosatetraenoyl-sn-glycero-3-phospho-1D-myo-inositol 4,5-bisphosphate + ATP = 1-octadecanoyl-2-(5Z,8Z,11Z,14Z-eicosatetraenoyl)-sn-glycero-3-phospho-(1D-myo-inositol 3,4,5-triphosphate) + ADP + H(+) [RHEA:43396]
Member: phosphatidylinositol-4,5-bisphosphate 3-kinase (EC 2.7.1.153); non-specific serine/threonine protein kinase (EC 2.7.11.1); phosphatidylinositol 3-kinase (EC 2.7.1.137); phosphatidylinositol-4-phosphate 3-kinase (EC 2.7.1.154). Genes: LOC113047891 (A0A6P6JYY3), LOC113064565 (A0A6P6M3L5), LOC113067686 (A0A6P6MHH1), LOC113101513 (A0A6P6PK20)
  a 1,2-diacyl-sn-glycero-3-phospho-(1D-myo-inositol-4,5-bisphosphate) + ATP = a 1,2-diacyl-sn-glycero-3-phospho-(1D-myo-inositol-3,4,5-trisphosphate) + ADP + H(+) [RHEA:21292]
  L-seryl-[protein] + ATP = O-phospho-L-seryl-[protein] + ADP + H(+) [RHEA:17989]
  a 1,2-diacyl-sn-glycero-3-phospho-(1D-myo-inositol) + ATP = a 1,2-diacyl-sn-glycero-3-phospho-(1D-myo-inositol-3-phosphate) + ADP + H(+) [RHEA:12709]
  a 1,2-diacyl-sn-glycero-3-phospho-(1D-myo-inositol 4-phosphate) + ATP = a 1,2-diacyl-sn-glycero-3-phospho-(1D-myo-inositol-3,4-bisphosphate) + ADP + H(+) [RHEA:18373]
Member: phosphatidylinositol-4,5-bisphosphate 3-kinase (EC 2.7.1.153); non-specific serine/threonine protein kinase (EC 2.7.11.1); phosphatidylinositol 3-kinase (EC 2.7.1.137). Genes: zgc:158659 (A0A6P6J9K8), LOC113055327 (A0A6P6KYP6)
  a 1,2-diacyl-sn-glycero-3-phospho-(1D-myo-inositol-4,5-bisphosphate) + ATP = a 1,2-diacyl-sn-glycero-3-phospho-(1D-myo-inositol-3,4,5-trisphosphate) + ADP + H(+) [RHEA:21292]
  L-seryl-[protein] + ATP = O-phospho-L-seryl-[protein] + ADP + H(+) [RHEA:17989]
  a 1,2-diacyl-sn-glycero-3-phospho-(1D-myo-inositol) + ATP = a 1,2-diacyl-sn-glycero-3-phospho-(1D-myo-inositol-3-phosphate) + ADP + H(+) [RHEA:12709]
  1-octadecanoyl-2-(5Z,8Z,11Z,14Z)-eicosatetraenoyl-sn-glycero-3-phospho-1D-myo-inositol 4,5-bisphosphate + ATP = 1-octadecanoyl-2-(5Z,8Z,11Z,14Z-eicosatetraenoyl)-sn-glycero-3-phospho-(1D-myo-inositol 3,4,5-triphosphate) + ADP + H(+) [RHEA:43396]
  1,2-dioctanoyl-sn-glycero-3-phospho-(1D-myo-inositol-4,5-bisphosphate) + ATP = 1,2-dioctanoyl-sn-glycero-3-phospho-(1D-myo-inositol-3,4,5-trisphosphate) + ADP + H(+) [RHEA:55632]
Member: phosphatidylinositol-4,5-bisphosphate 3-kinase (EC 2.7.1.153); non-specific serine/threonine protein kinase (EC 2.7.11.1); phosphatidylinositol 3-kinase (EC 2.7.1.137). Genes: LOC113110936 (A0A6P6QFT1)
  a 1,2-diacyl-sn-glycero-3-phospho-(1D-myo-inositol-4,5-bisphosphate) + ATP = a 1,2-diacyl-sn-glycero-3-phospho-(1D-myo-inositol-3,4,5-trisphosphate) + ADP + H(+) [RHEA:21292]
  L-seryl-[protein] + ATP = O-phospho-L-seryl-[protein] + ADP + H(+) [RHEA:17989]
  1-octadecanoyl-2-(5Z,8Z,11Z,14Z)-eicosatetraenoyl-sn-glycero-3-phospho-1D-myo-inositol 4,5-bisphosphate + ATP = 1-octadecanoyl-2-(5Z,8Z,11Z,14Z-eicosatetraenoyl)-sn-glycero-3-phospho-(1D-myo-inositol 3,4,5-triphosphate) + ADP + H(+) [RHEA:43396]
  a 1,2-diacyl-sn-glycero-3-phospho-(1D-myo-inositol) + ATP = a 1,2-diacyl-sn-glycero-3-phospho-(1D-myo-inositol-3-phosphate) + ADP + H(+) [RHEA:12709]
  1,2-dioctanoyl-sn-glycero-3-phospho-(1D-myo-inositol-4,5-bisphosphate) + ATP = 1,2-dioctanoyl-sn-glycero-3-phospho-(1D-myo-inositol-3,4,5-trisphosphate) + ADP + H(+) [RHEA:55632]
Member: phosphatidylinositol-4,5-bisphosphate 3-kinase (EC 2.7.1.153). Genes: pik3cb (A0A6P6QZH0)
  a 1,2-diacyl-sn-glycero-3-phospho-(1D-myo-inositol-4,5-bisphosphate) + ATP = a 1,2-diacyl-sn-glycero-3-phospho-(1D-myo-inositol-3,4,5-trisphosphate) + ADP + H(+) [RHEA:21292]
  1-octadecanoyl-2-(5Z,8Z,11Z,14Z)-eicosatetraenoyl-sn-glycero-3-phospho-1D-myo-inositol 4,5-bisphosphate + ATP = 1-octadecanoyl-2-(5Z,8Z,11Z,14Z-eicosatetraenoyl)-sn-glycero-3-phospho-(1D-myo-inositol 3,4,5-triphosphate) + ADP + H(+) [RHEA:43396]
Member: phosphatidylinositol-4,5-bisphosphate 3-kinase (EC 2.7.1.153); phosphatidylinositol 3-kinase (EC 2.7.1.137). Genes: pik3cd (A0A6P6J692), LOC113065620 (A0A6P6MA74)
  a 1,2-diacyl-sn-glycero-3-phospho-(1D-myo-inositol-4,5-bisphosphate) + ATP = a 1,2-diacyl-sn-glycero-3-phospho-(1D-myo-inositol-3,4,5-trisphosphate) + ADP + H(+) [RHEA:21292]
  1-octadecanoyl-2-(5Z,8Z,11Z,14Z)-eicosatetraenoyl-sn-glycero-3-phospho-1D-myo-inositol 4,5-bisphosphate + ATP = 1-octadecanoyl-2-(5Z,8Z,11Z,14Z-eicosatetraenoyl)-sn-glycero-3-phospho-(1D-myo-inositol 3,4,5-triphosphate) + ADP + H(+) [RHEA:43396]
  a 1,2-diacyl-sn-glycero-3-phospho-(1D-myo-inositol) + ATP = a 1,2-diacyl-sn-glycero-3-phospho-(1D-myo-inositol-3-phosphate) + ADP + H(+) [RHEA:12709]

Pathway: phosphatidylinositol phosphate biosynthesis (phospholipid metabolism) in Carassius auratus.
